L-arabinose degradation via L-ribulose in Arthrobacter glacialis

Class: Carbohydrate degradation. Proteins placed by automatic annotation (unreviewed entries).

Sub-pathway: D-xylulose 5-phosphate from L-arabinose (bacterial route)
Step 1 of 3: L-arabinose isomerase (EC 5.3.1.4). Genes: araA (CVS27_14940, A0A2S3ZU92)
  beta-L-arabinopyranose = L-ribulose [RHEA:14821]
Step 2 of 3: ribulokinase (EC 2.7.1.16). Genes: araB (CVS27_14950, A0A2S3ZUC4)
  D-ribulose + ATP = D-ribulose 5-phosphate + ADP + H(+) [RHEA:17601]
  L-ribulose + ATP = L-ribulose 5-phosphate + ADP + H(+) [RHEA:22072]
